Organism: Seongchinamella sediminis. Proteins placed by automatic annotation (unreviewed entries).

Sub-pathway: XMP from IMP
Step 1 of 1: IMP dehydrogenase (EC 1.1.1.205). Genes: guaB (DWB85_01295, A0A3L7E1N5)
  IMP + NAD(+) + H2O = XMP + NADH + H(+) [RHEA:11708]

Pathway: XMP biosynthesis via de novo pathway (purine metabolism) in Seongchinamella sediminis.
